Galactose metabolism in Flavobacterium haoranii

Class: Carbohydrate metabolism. Proteins placed by automatic annotation (unreviewed entries).

Member: UDP-glucose 4-epimerase (EC 5.1.3.2). Genes: SAMN05444337_1393 (A0A1M6G1R7)
  UDP-alpha-D-glucose = UDP-alpha-D-galactose [RHEA:22168]
